Organism: Isoptericola variabilis 225. Proteins placed by automatic annotation (unreviewed entries).

Sub-pathway: L-histidine from 5-phospho-alpha-D-ribose 1-diphosphate
Step 1 of 9: ATP phosphoribosyltransferase (EC 2.4.2.17). Genes: hisG (Isova_1588, F6FV01)
  1-(5-phospho-beta-D-ribosyl)-ATP + diphosphate = 5-phospho-alpha-D-ribose 1-diphosphate + ATP [RHEA:18473]
Step 2 of 9: phosphoribosyl-ATP diphosphatase (EC 3.6.1.31). Genes: hisE (Isova_1589, F6FV02)
  1-(5-phospho-beta-D-ribosyl)-ATP + H2O = 1-(5-phospho-beta-D-ribosyl)-5'-AMP + diphosphate + H(+) [RHEA:22828]
Step 3 of 9: phosphoribosyl-AMP cyclohydrolase (EC 3.5.4.19); phosphoribosyl-ATP diphosphatase (EC 3.6.1.31). Genes: hisI (Isova_1456, F6FTU1)
  1-(5-phospho-beta-D-ribosyl)-5'-AMP + H2O = 1-(5-phospho-beta-D-ribosyl)-5-[(5-phospho-beta-D-ribosylamino)methylideneamino]imidazole-4-carboxamide [RHEA:20049]
  1-(5-phospho-beta-D-ribosyl)-ATP + H2O = 1-(5-phospho-beta-D-ribosyl)-5'-AMP + diphosphate + H(+) [RHEA:22828]
Step 4 of 9: 1-(5-phosphoribosyl)-5-[(5-phosphoribosylamino)methylideneamino]imidazole-4-carboxamide isomerase (EC 5.3.1.16). Genes: hisA (Isova_1318, F6FT15)
  1-(5-phospho-beta-D-ribosyl)-5-[(5-phospho-beta-D-ribosylamino)methylideneamino]imidazole-4-carboxamide = 5-[(5-phospho-1-deoxy-D-ribulos-1-ylimino)methylamino]-1-(5-phospho-beta-D-ribosyl)imidazole-4-carboxamide [RHEA:15469]
Step 5 of 9: imidazole glycerol-phosphate synthase (EC 4.3.2.10). Genes: hisF (Isova_1453, F6FTT8)
  5-[(5-phospho-1-deoxy-D-ribulos-1-ylimino)methylamino]-1-(5-phospho-beta-D-ribosyl)imidazole-4-carboxamide + L-glutamine = D-erythro-1-(imidazol-4-yl)glycerol 3-phosphate + 5-amino-1-(5-phospho-beta-D-ribosyl)imidazole-4-carboxamide + L-glutamate + H(+) [RHEA:24793]
Step 5 of 9: imidazole glycerol-phosphate synthase (EC 4.3.2.10); glutaminase (EC 3.5.1.2). Genes: hisH (Isova_1317, F6FT14)
  5-[(5-phospho-1-deoxy-D-ribulos-1-ylimino)methylamino]-1-(5-phospho-beta-D-ribosyl)imidazole-4-carboxamide + L-glutamine = D-erythro-1-(imidazol-4-yl)glycerol 3-phosphate + 5-amino-1-(5-phospho-beta-D-ribosyl)imidazole-4-carboxamide + L-glutamate + H(+) [RHEA:24793]
  L-glutamine + H2O = L-glutamate + NH4(+) [RHEA:15889]
Step 6 of 9: imidazoleglycerol-phosphate dehydratase (EC 4.2.1.19). Genes: hisB (Isova_1315, F6FT12)
  D-erythro-1-(imidazol-4-yl)glycerol 3-phosphate = 3-(imidazol-4-yl)-2-oxopropyl phosphate + H2O [RHEA:11040]
Step 7 of 9: histidinol-phosphate transaminase (EC 2.6.1.9). Genes: hisC (Isova_1314, F6FT11)
  L-histidinol phosphate + 2-oxoglutarate = 3-(imidazol-4-yl)-2-oxopropyl phosphate + L-glutamate [RHEA:23744]
Step 8 of 9: histidinol-phosphatase (EC 3.1.3.15). Genes: Isova_2342 (F6FRK1)
  L-histidinol phosphate + H2O = L-histidinol + phosphate [RHEA:14465]
Step 9 of 9: histidinol dehydrogenase (EC 1.1.1.23). Genes: hisD (Isova_1308, F6FT05)
  L-histidinol + 2 NAD(+) + H2O = L-histidine + 2 NADH + 3 H(+) [RHEA:20641]

Pathway: L-histidine biosynthesis (amino-acid biosynthesis) in Isoptericola variabilis 225.
